Threonine and Lysine Metabolism in Zavarzinella formosa DSM 19928
Subsystem of EMBL GEMs Zavarzinella formosa DSM 19928, a genome-scale metabolic model of Zavarzinella formosa DSM 19928. It holds 12 reactions and 15 genes.
The model file names no subsystems; reactions are grouped by the subsystem or pathway that their identifiers have in BiGG, VMH, KEGG or MetaCyc, so a group may be only a fragment of its pathway.

- L-Aspartate + ATP <=> 4-Phospho-L-aspartate + ADP in the cytosol. Aspartate kinase (EC 2.7.2.4), encoded by WP_020471319.1.
- L-Aspartate 4-semialdehyde + NADP+ + Phosphate <=> 4-Phospho-L-aspartate + H+ + NADPH in the cytosol. Aspartate-semialdehyde dehydrogenase (EC 1.2.1.11), encoded by WP_020468593.1.
- L-Allo-threonine + NADP+ <=> L-2-Amino-3-oxobutanoate + H+ + NADPH in the cytosol. L-allo-threonine dehydrogenase (EC 1.1.1.381), encoded by WP_020468741.1 or WP_020468996.1 or WP_020470937.1.
- L-Homoserine + NADP+ <=> L-Aspartate 4-semialdehyde + H+ + NADPH in the cytosol. Homoserine dehydrogenase (NADPH) (EC 1.1.1.3), encoded by WP_020475061.1.
- L-Aspartate 4-semialdehyde + Pyruvate => 2,3-Dihydrodipicolinate + H+ + 2 H2O in the cytosol. Dihydrodipicolinate synthase, encoded by WP_020471975.1 or WP_020475358.1.
- 2,3-Dihydrodipicolinate + H+ + NADPH => NADP+ + 2,3,4,5-Tetrahydrodipicolinate in the cytosol. Dihydrodipicolinate reductase (NADPH) (EC 1.3.1.26), encoded by WP_020469352.1.
- H2O + Succinyl-CoA + 2,3,4,5-Tetrahydrodipicolinate => CoA + N-Succinyl-2-L-amino-6-oxoheptanedioate in the cytosol. Tetrahydrodipicolinate succinylase (EC 2.3.1.117), encoded by WP_020471861.1.
- 2-Oxoglutarate + N-Succinyl-LL-2,6-diaminoheptanedioate <=> L-Glutamate + N-Succinyl-2-L-amino-6-oxoheptanedioate in the cytosol. Succinyldiaminopimelate transaminase (EC 2.6.1.17), encoded by WP_020472752.1 or WP_020473322.1.
- H2O + N-Succinyl-LL-2,6-diaminoheptanedioate => LL-2,6-Diaminoheptanedioate + Succinate in the cytosol. Succinyl-diaminopimelate desuccinylase (EC 3.5.1.18), no gene assigned.
- LL-2,6-Diaminoheptanedioate <=> Meso-2,6-Diaminoheptanedioate in the cytosol. Diaminopimelate epimerase (EC 5.1.1.7), encoded by WP_020471748.1.
- Meso-2,6-Diaminoheptanedioate + H+ => CO2 + L-Lysine in the cytosol. Diaminopimelate decarboxylase (EC 4.1.1.20), encoded by WP_020468523.1.
- H2O + O-Phospho-L-homoserine => Phosphate + L-Threonine in the cytosol. Threonine synthase (EC 4.2.3.1), encoded by WP_020469351.1.

Genes: WP_020468593.1, WP_020471319.1, WP_020468741.1, WP_020468996.1, WP_020470937.1, WP_020468523.1, WP_020471748.1, WP_020469352.1, WP_020471975.1, WP_020475358.1, WP_020475061.1, WP_020472752.1, WP_020473322.1, WP_020471861.1, WP_020469351.1